A KEGG organism pathway
Organism: Apodemus sylvaticus (European woodmouse) (Eukaryotes > Animals > Mammals > Rodents)
Genes are placed on KEGG's reference pathway by orthology. The organism may not use every step.

Interactions and regulation (reference wiring, genes placed by orthology)
  Key: -> activation, -| inhibition, => induced expression, =| repressed expression, --- binding, -+- dissociation, ..> indirect effect, -/- lost interaction, ... state change.
  Rptor --- Mtor
  Mtor --- Mlst8
  the complex of Rptor + Mtor + Mlst8 -| the complex of Ulk2 + Atg13 + Atg101 (phosphorylation)
  the complex of Rptor + Mtor + Mlst8 -> Igbp1/127677732 [IGBP1]
  Igbp1/127677732 [IGBP1] -> Ppp2cb/Ppp2ca
  Ppp2cb/Ppp2ca -| the complex of Ulk2 + Atg13 + Atg101 (dephosphorylation)
  Ulk2 -> Atg13
  Atg13 --- Atg101
  Pik3c3 -> 1-Phosphatidyl-D-myo-inositol (phosphorylation)
  Atg10 -> Atg12
  Atg5 --- Atg12
  Atg16l1 --- the complex of Atg12 + Atg5
  the complex of Atg16l1 + Atg12 + Atg5 -> Gabarapl2 group (Gabarapl2, Gabarapl1, Gabarap, 127671808 [GABARAP], 127689487 [GABARAP]) (indirect effect)
  the complex of Atg16l1 + Atg12 + Atg5 -> Atg3
  Atg3 -> Gabarapl2 group
  Atg4a group (Atg4a, Atg4c, Atg4d, Atg4b) -> Gabarapl2 group
  Atg4a group -| the complex of Gabarapl2 group + Phosphatidylethanolamine
  Atg7 -> Atg12; Gabarapl2 group

Genes
  Pik3c3 (127663573): phosphatidylinositol 3-kinase [K00914; EC 2.7.1.137]
  Ppp2cb (127668384): (RefSeq) serine/threonine-protein phosphatase 2A catalytic subunit beta isoform isoform X1 [K04382; EC 3.1.3.16]
  Ppp2ca (127693690): (RefSeq) serine/threonine-protein phosphatase 2A catalytic subunit alpha isoform [K04382; EC 3.1.3.16]
  Mtor (127681663): serine/threonine-protein kinase mTOR [K07203; EC 2.7.11.1]
  Rptor (127695484): regulatory associated protein of mTOR [K07204]
  Mlst8 (127693843): target of rapamycin complex subunit LST8 [K08266]
  Ulk2 (127693511): serine/threonine-protein kinase ULK2 [K08269; EC 2.7.11.1]
  Atg13 (127685621): autophagy-related protein 13 [K08331]
  Pik3r4 (127688618): phosphoinositide-3-kinase, regulatory subunit 4 [K08333; EC 2.7.11.1]
  Becn1 (127695545): beclin [K08334]
  Atg12 (127663565): ubiquitin-like protein ATG12 [K08336]
  Atg7 (127679061): ubiquitin-like modifier-activating enzyme ATG7 [K08337]
  Atg5 (127669738): autophagy-related protein 5 [K08339]
  Gabarapl2 (127671737): GABA(A) receptor-associated protein [K08341]
  127671808: GABA(A) receptor-associated protein [K08341]
  Gabarapl1 (127679291): GABA(A) receptor-associated protein [K08341]
  127689487: GABA(A) receptor-associated protein [K08341]
  Gabarap (127695417): GABA(A) receptor-associated protein [K08341]
  Atg4a (127675681): cysteine protease ATG4 [K08342; EC 3.4.22.-]
  Atg4c (127680978): cysteine protease ATG4 [K08342; EC 3.4.22.-]
  Atg4d (127689348): cysteine protease ATG4 [K08342; EC 3.4.22.-]
  Atg4b (127692277): cysteine protease ATG4 [K08342; EC 3.4.22.-]
  Atg3 (127666072): ubiquitin-like-conjugating enzyme ATG3 [K08343]
  Igbp1 (127675054): immunoglobulin-binding protein 1 [K17606]
  127677732: immunoglobulin-binding protein 1 [K17606]
  Atg10 (127666893): ubiquitin-like-conjugating enzyme ATG10 [K17888]
  Atg16l1 (127692198): autophagy-related protein 16-1 [K17890]
  Atg2b (127686973): autophagy-related protein 2 [K17906]
  Atg2a (127691694): autophagy-related protein 2 [K17906]
  Atg9b (127678226): autophagy-related protein 9 [K17907]
  Atg9a (127692217): autophagy-related protein 9 [K17907]
  Wipi2 (127672422): autophagy-related protein 18 [K17908]
  Wipi1 (127693685): autophagy-related protein 18 [K17908]
  Atg101 (127667898): autophagy-related protein 101 [K19730]

Name of this pathway: Autophagy - other - Apodemus sylvaticus (European woodmouse)
KEGG pathway asyl04136
Class: Cellular Processes > Transport and catabolism
